Organism: Streptomyces natalensis ATCC 27448. Proteins placed by automatic annotation (unreviewed entries).

Sub-pathway: chorismate from D-erythrose 4-phosphate and phosphoenolpyruvate
Step 1 of 7: 3-deoxy-7-phosphoheptulonate synthase (EC 2.5.1.54). Genes: SNA_09340 (A0A0D7CQT6)
  D-erythrose 4-phosphate + phosphoenolpyruvate + H2O = 7-phospho-2-dehydro-3-deoxy-D-arabino-heptonate + phosphate [RHEA:14717]
Step 2 of 7: 3-dehydroquinate synthase (EC 4.2.3.4). Genes: aroB (SNA_13335, A0A0D7CMQ4)
  7-phospho-2-dehydro-3-deoxy-D-arabino-heptonate = 3-dehydroquinate + phosphate [RHEA:21968]
Step 3 of 7: 3-dehydroquinate dehydratase (EC 4.2.1.10). Genes: aroQ (SNA_13340, A0A0D7CMM2)
  3-dehydroquinate = 3-dehydroshikimate + H2O [RHEA:21096]
Step 5 of 7: shikimate kinase (EC 2.7.1.71). Genes: aroK (SNA_13330, A0A0D7CPY9)
  shikimate + ATP = 3-phosphoshikimate + ADP + H(+) [RHEA:13121]
Step 6 of 7: 3-phosphoshikimate 1-carboxyvinyltransferase (EC 2.5.1.19). Genes: aroA (SNA_34295, A0A0D7CDV7)
  3-phosphoshikimate + phosphoenolpyruvate = 5-O-(1-carboxyvinyl)-3-phosphoshikimate + phosphate [RHEA:21256]
Step 7 of 7: chorismate synthase (EC 4.2.3.5). Genes: aroC (SNA_13325, A0A0D7CN33)
  5-O-(1-carboxyvinyl)-3-phosphoshikimate = chorismate + phosphate [RHEA:21020]

Pathway: chorismate biosynthesis (metabolic intermediate biosynthesis) in Streptomyces natalensis ATCC 27448.
